L-alanine degradation via transaminase pathway in Leishmania orientalis

Class: Amino-acid degradation. Proteins placed by automatic annotation (unreviewed entries).

Other members. Genes: LSCM4_07660 (A0A836GMT6)
